Central Metabolism in Nocardioides lianchengensis CGMCC 4 6858
Subsystem of EMBL GEMs Nocardioides lianchengensis CGMCC 4 6858, a genome-scale metabolic model of Nocardioides lianchengensis CGMCC 4 6858. It holds 5 reactions and 9 genes.
The model file names no subsystems; reactions are grouped by the subsystem or pathway that their identifiers have in BiGG, VMH, KEGG or MetaCyc, so a group may be only a fragment of its pathway.

- FAD + Glycerol 3-phosphate → Dihydroxyacetone phosphate + FADH2 in the cytosol. Glycerol-3-phosphate dehydrogenase (FAD) (EC 1.1.99.5), encoded by WP_090861082.1.
- H+ + NADPH + Succinic semialdehyde ⇌ Gamma-hydroxybutyrate + NADP+ in the cytosol. Gamma-hydroxybutyrate dehydrogenase (NADPH) (EC 1.1.1.-, 1.1.1.), encoded by WP_090860984.1.
- Myo-Inositol + NAD+ → H+ + NADH + 2-Inosose in the cytosol. Inositol 2-dehydrogenase (EC 1.1.1.18), encoded by WP_090858592.1 or WP_090860292.1.
- Acetoacetate + Succinyl-CoA → Acetoacetyl-CoA + Succinate in the cytosol. 3-oxoacid CoA-transferase (Succinyl-CoA: acetoacetate) (EC 2.8.3.5), encoded by WP_090854116.1 and WP_090854538.1.
- Menaquinone 8 [cytosol] + Succinate [cytosol] + 2 H+ [periplasm] → Fumarate [cytosol] + 2 H+ [cytosol] + Menaquinol 8 [cytosol]. Fumarate reductase / succinate dehydrogenase (irreversible) (periplasmic, membrane potential dissipating), encoded by WP_090850055.1 and WP_090850058.1 and WP_090850060.1.

Genes: WP_090850055.1, WP_090850058.1, WP_090850060.1, WP_090861082.1, WP_090860984.1, WP_090858592.1, WP_090860292.1, WP_090854116.1, WP_090854538.1